A KEGG organism pathway
Organism: Neisseria cinerea (Prokaryotes > Bacteria > Betaproteobacteria > Neisseria)
Projected from a reference pathway through KEGG orthologs, so not all of it need apply to this organism.

## Reaction sequence 1
Step 1: Phosphatidate => CDP-diacylglycerol. CTP + Phosphatidate <=> Diphosphate + CDP-diacylglycerol (R01799, EC 2.7.7.41). Catalysed by phosphatidate cytidylyltransferase: cdsA (NCTC10294_01702).
Step 2: CDP-diacylglycerol => Phosphatidylserine. CDP-diacylglycerol + L-Serine <=> CMP + Phosphatidylserine (R01800, EC 2.7.8.8). Catalysed by CDP-diacylglycerol---serine O-phosphatidyltransferase: NCTC10294_00829.
Step 3: Phosphatidylserine => Phosphatidylethanolamine. Phosphatidylserine <=> Phosphatidylethanolamine + CO2 (R02055, EC 4.1.1.65). Catalysed by phosphatidylserine decarboxylase: NCTC10294_00851.

## Further reactions
  1,2-Diacyl-sn-glycerol => Phosphatidate. ATP + 1,2-Diacyl-sn-glycerol <=> ADP + Phosphatidate (R02240, EC 2.7.1.107). Catalysed by diacylglycerol kinase (ATP): dgkA (NCTC10294_01023).
  Phosphatidylcholine => 1-Acyl-sn-glycero-3-phosphocholine. Phosphatidylcholine + H2O <=> 1-Acyl-sn-glycero-3-phosphocholine + Fatty acid (R01315, EC 3.1.1.4). Catalysed by phospholipase A1/A2: NCTC10294_01237.
  Phosphatidylcholine => 2-Acyl-sn-glycero-3-phosphocholine. Phosphatidylcholine + H2O <=> 2-Acyl-sn-glycero-3-phosphocholine + Fatty acid (R01316, EC 3.1.1.32). Catalysed by phospholipase A1/A2: NCTC10294_01237.
  sn-Glycerol 3-phosphate <=> Glycerone phosphate. sn-Glycerol 3-phosphate + NAD+ <=> Glycerone phosphate + NADH + H+ (R00842, EC 1.1.1.94). Catalysed by glycerol-3-phosphate dehydrogenase (NAD(P)+): gpsA (NCTC10294_01382).
  1-Acyl-sn-glycerol 3-phosphate => Phosphatidate. Phosphatidate + CoA <=> 1-Acyl-sn-glycerol 3-phosphate + Acyl-CoA (R02241, EC 2.3.1.51). Catalysed by 1-acyl-sn-glycerol-3-phosphate acyltransferase: plsC_1 (NCTC10294_00807), plsC_2 (NCTC10294_01355).
  sn-Glycerol 3-phosphate <=> Glycerone phosphate. sn-Glycerol 3-phosphate + NADP+ <=> Glycerone phosphate + NADPH + H+ (R00844, EC 1.1.1.94). Catalysed by glycerol-3-phosphate dehydrogenase (NAD(P)+): gpsA.
  sn-Glycerol 3-phosphate => 1-Acyl-sn-glycerol 3-phosphate. Acyl phosphate + sn-Glycerol 3-phosphate <=> 1-Acyl-sn-glycerol 3-phosphate + Orthophosphate (R12241, EC 2.3.1.275). Catalysed by acyl phosphate:glycerol-3-phosphate acyltransferase: plsY (NCTC10294_00780).
  Phosphatidylserine => 2-Acyl-sn-glycero-3-phosphoserine. Phosphatidylserine + H2O <=> 2-Acyl-sn-glycero-3-phosphoserine + Fatty acid (R04034, EC 3.1.1.32). Catalysed by phospholipase A1/A2: NCTC10294_01237.
  Phosphatidylethanolamine => 1-Acyl-sn-glycero-3-phosphoethanolamine. Phosphatidylethanolamine + H2O <=> 1-Acyl-sn-glycero-3-phosphoethanolamine + Fatty acid (R02053, EC 3.1.1.4). Catalysed by phospholipase A1/A2: NCTC10294_01237.
  Phosphatidylethanolamine => 2-Acyl-sn-glycero-3-phosphoethanolamine. Phosphatidylethanolamine + H2O <=> 2-Acyl-sn-glycero-3-phosphoethanolamine + Fatty acid (R02054, EC 3.1.1.32). Catalysed by phospholipase A1/A2: NCTC10294_01237.
  CDP-diacylglycerol => Phosphatidylglycerophosphate. CDP-diacylglycerol + sn-Glycerol 3-phosphate <=> CMP + Phosphatidylglycerophosphate (R01801, EC 2.7.8.5). Catalysed by CDP-diacylglycerol---glycerol-3-phosphate 3-phosphatidyltransferase: pgsA (NCTC10294_01068).
  Phosphatidylglycerophosphate => Phosphatidylglycerol. Phosphatidylglycerophosphate + H2O <=> Phosphatidylglycerol + Orthophosphate (R02029, EC 3.1.3.27). Catalysed by phosphatidylglycerophosphatase A: pgpA (NCTC10294_00097).
  CDP-diacylglycerol + Phosphatidylglycerol => Cardiolipin. Phosphatidylglycerol + CDP-diacylglycerol <=> Cardiolipin + CMP (R02030, EC 2.7.8.41). Catalysed by cardiolipin synthase (CMP-forming): pgsA.
  Phosphatidylglycerol => Cardiolipin. Phosphatidylglycerol + Phosphatidylethanolamine <=> Cardiolipin + Ethanolamine (R11062, EC 2.7.8.-). Catalysed by cardiolipin synthase C: cls (NCTC10294_00835).

Name of this pathway: Glycerophospholipid metabolism - Neisseria cinerea
KEGG pathway ncz00564
Class: Metabolism > Lipid metabolism

## Modules complete in this genome
  Phosphatidylethanolamine (PE) biosynthesis, PA => PS => PE (M00093)
